Organism: Malus domestica
Source: MapMan bin assignment (PLAZA 5.0)

Genes assigned to this bin (3):
- MD02G1296600
- MD02G1296700
- MD07G1027400

MapMan bin: Protein homeostasis > ubiquitin-proteasome system > ubiquitin-fold protein deconjugation > ubiquitin deconjugation > UBP deubiquitinase activities > deubiquitinase (UBP24)
Identifier: 19.2.3.1.1.9
Parent bin: Protein homeostasis > ubiquitin-proteasome system > ubiquitin-fold protein deconjugation > ubiquitin deconjugation > UBP deubiquitinase activities
